# Cationic antimicrobial peptide (CAMP) resistance - Pantoea allii
KEGG pathway palt01503
Organism: Pantoea allii (Prokaryotes > Bacteria > Enterobacteria > Pantoea)
Projected from a reference pathway through KEGG orthologs, so not all of it need apply to this organism.
Only part of this genome's gene assignments is listed here.
Class: Human Diseases > Drug resistance: antimicrobial

Interactions and regulation (reference wiring, genes placed by orthology):
Key: -> activation, -| inhibition, => induced expression, =| repressed expression, --- binding, -+- dissociation, ..> indirect effect, -/- lost interaction, ... state change.
C18G peptide -> phoQ
phoQ -> phoP
phoP => arnB; arnC; arnE
pmrA => arnB; arnC; arnE
lpxA -> KDO2-lipid A

Genes:
lpxA (ACRPH8_17935): UDP-N-acetylglucosamine acyltransferase [K00677; EC 2.3.1.129]
amiB (ACRPH8_02605): N-acetylmuramoyl-L-alanine amidase [K01448; EC 3.5.1.28]
amiC (ACRPH8_04740): N-acetylmuramoyl-L-alanine amidase [K01448; EC 3.5.1.28]
amiA (ACRPH8_06405): N-acetylmuramoyl-L-alanine amidase [K01448; EC 3.5.1.28]
degP (ACRPH8_18030): serine protease Do [K04771; EC 3.4.21.107]
phoQ (ACRPH8_13855): two-component system, OmpR family, sensor histidine kinase PhoQ [K07637; EC 2.7.13.3]
phoP (ACRPH8_13850): two-component system, OmpR family, response regulator PhoP [K07660]
pmrA (ACRPH8_09305): two-component system, OmpR family, response regulator BasR [K07771]
arnB (ACRPH8_22075): UDP-4-amino-4-deoxy-L-arabinose-oxoglutarate aminotransferase [K07806; EC 2.6.1.87]
arnC (ACRPH8_22080): undecaprenyl-phosphate 4-deoxy-4-formamido-L-arabinose transferase [K10012; EC 2.4.2.53]
tolC (ACRPH8_03570): outer membrane protein [K12340]
arnE (ACRPH8_22100): undecaprenyl phosphate-alpha-L-ara4N flippase subunit ArnE [K12962]
sapA (ACRPH8_10360): cationic peptide transport system substrate-binding protein [K19226]
sapC (ACRPH8_10350): cationic peptide transport system permease protein [K19228]
